One subsystem of EMBL GEMs Nocardiopsis flavescens CGMCC 4 5723, a genome-scale metabolic model of Nocardiopsis flavescens CGMCC 4 5723: 83 reactions and 4 genes.
The model file names no subsystems; reactions are grouped by the subsystem or pathway that their identifiers have in BiGG, VMH, KEGG or MetaCyc, so a group may be only a fragment of its pathway.

- 2',3'-Cyclic AMP [extracellular space] ⇌ 2',3'-Cyclic AMP [periplasm]. 23cAMP transport via diffusion (extracellular to periplasm), no gene assigned.
- 2',3'-Cyclic CMP [extracellular space] ⇌ 2',3'-Cyclic CMP [periplasm]. 23cCMP transport via diffusion (extracellular to periplasm), no gene assigned.
- 2',3'-Cyclic GMP [extracellular space] ⇌ 2',3'-Cyclic GMP [periplasm]. 23cGMP transport via diffusion (extracellular to periplasm), no gene assigned.
- 2',3'-Cyclic UMP [extracellular space] ⇌ 2',3'-Cyclic UMP [periplasm]. 23cUMP transport via diffusion (extracellular to periplasm), no gene assigned.
- 3 Hydroxyphenylacetic acid [extracellular space] ⇌ 3 Hydroxyphenylacetic acid [periplasm]. 3 hydroxyphenylacetic acid transport via diffusion extracellular to periplasm, encoded by WP_073375501.1 or WP_073375914.1.
- Acetate [extracellular space] ⇌ Acetate [periplasm]. Acetate transport via diffusion (extracellular to periplasm), encoded by WP_084736950.1.
- L-Arabinose [extracellular space] ⇌ L-Arabinose [periplasm]. L-arabinose transport via diffusion (extracellular to periplasm), no gene assigned.
- Arsenite [extracellular space] ⇌ Arsenite [periplasm]. Arsenite transport via diffusion (extracellular to periplasm), no gene assigned.
- L-Aspartate [extracellular space] ⇌ L-Aspartate [periplasm]. L-aspartate transport via diffusion (extracellular to periplasm), no gene assigned.
- Butanesulfonate [extracellular space] ⇌ Butanesulfonate [periplasm]. Butanesulfonate transport via diffusion (extracellular to periplasm), encoded by WP_084736950.1.
- Butyrate (n-C4:0) [extracellular space] ⇌ Butyrate (n-C4:0) [periplasm]. Butyrate transport via diffusion (extracellular to periplasm), encoded by WP_084736950.1.
- Calcium [extracellular space] ⇌ Calcium [periplasm]. Calcium (Ca+2) transport via diffusion (extracellular to periplasm) (EC 3.6.3.8), encoded by WP_084736950.1.
- Cadmium [extracellular space] ⇌ Cadmium [periplasm]. Cadmium (Cd+2) transport via diffusion (extracellular to periplasm), encoded by WP_084736950.1.
- Choline [extracellular space] ⇌ Choline [periplasm]. Choline transport via diffusion (extracellular to periplasm), no gene assigned.
- Cellobiose [extracellular space] ⇌ Cellobiose [periplasm]. Cellobiose transport transport via diffusion extracellular to periplasm, encoded by WP_073375501.1 or WP_073375914.1.
- Cellobiose [periplasm] → Cellobiose [cytosol]. Cellobiose transport via permease, no gene assigned.
- Chloride [extracellular space] ⇌ Chloride [periplasm]. Chloride (Cl-1) transport via diffusion (extracellular to periplasm), encoded by WP_084736950.1.
- CO2 [extracellular space] ⇌ CO2 [periplasm]. CO2 transport via diffusion (extracellular to periplasm), encoded by WP_084736950.1.
- Co2+ [extracellular space] ⇌ Co2+ [periplasm]. Cobalt (Co+2) transport via diffusion (extracellular to periplasm), encoded by WP_084736950.1.
- L-Carnitine [extracellular space] ⇌ L-Carnitine [periplasm]. L-carnitine transport via diffusion (extracellular to periplasm), no gene assigned.
- Cu2+ [extracellular space] ⇌ Cu2+ [periplasm]. Copper (Cu+2) transport via diffusion (extracellular to periplasm), encoded by WP_084736950.1.
- Cu+ [extracellular space] ⇌ Cu+ [periplasm]. Copper (Cu+1) transport via diffusion (extracellular to periplasm), encoded by WP_084736950.1.
- Cytidine [extracellular space] ⇌ Cytidine [periplasm]. Cytidine transport via diffusion (extracellular to periplasm), no gene assigned.
- D-Alanine [extracellular space] ⇌ D-Alanine [periplasm]. D-Alanine transport via diffusion (extracellular to periplasm), no gene assigned.
- D Arabinose [extracellular space] ⇌ D Arabinose [periplasm]. D-arabinose transport via diffusion (extracellular to periplasm), encoded by WP_073375501.1 or WP_073375914.1.
- Decanoate (n-C10:0) [extracellular space] ⇌ Decanoate (n-C10:0) [periplasm]. Decanoate transport via diffusion (extracellular to periplasm), no gene assigned.
- Deoxyribose [extracellular space] ⇌ Deoxyribose [periplasm]. Deoxyribose transport via diffusion extracellular to periplasm, encoded by WP_073375914.1.
- Ethanesulfonate [extracellular space] ⇌ Ethanesulfonate [periplasm]. Ethanesulfonate transport via diffusion (extracellular to periplasm), encoded by WP_084736950.1.
- Ethanol [extracellular space] ⇌ Ethanol [periplasm]. Ethanol transport via diffusion (extracellular to periplasm), encoded by WP_084736950.1.
- Fe2+ [extracellular space] ⇌ Fe2+ [periplasm]. Iron (II) transport via diffusion (extracellular to periplasm), encoded by WP_084736950.1.
- Fe3+ [extracellular space] ⇌ Fe3+ [periplasm]. Iron (III) transport via diffusion (extracellular to periplasm), encoded by WP_084736950.1.
- Formate [extracellular space] ⇌ Formate [periplasm]. Formate transport via diffusion (extracellular to periplasm), encoded by WP_084736950.1.
- Fumarate [extracellular space] ⇌ Fumarate [periplasm]. Fumarate transport via diffusion (extracellular to periplasm), no gene assigned.
- D-Galactose [extracellular space] ⇌ D-Galactose [periplasm]. D-galactose transport via diffusion (extracellular to periplasm), no gene assigned.
- D-Galacturonate [extracellular space] ⇌ D-Galacturonate [periplasm]. D-galacturonate transport via diffusion (extracellular to periplasm), encoded by WP_084736950.1.
- D-Glucose [extracellular space] ⇌ D-Glucose [periplasm]. Glucose transport via diffusion (extracellular to periplasm), no gene assigned.
- D-Glucuronate [extracellular space] ⇌ D-Glucuronate [periplasm]. D-glucuronat transport via diffusion (extracellular to periplasm), encoded by WP_084736950.1.
- Glycine betaine [extracellular space] ⇌ Glycine betaine [periplasm]. Glycine betaine transport via diffusion (extracellular to periplasm), no gene assigned.
- Glycerol [extracellular space] ⇌ Glycerol [periplasm]. Glycerol transport via diffusion (extracellular to periplasm), encoded by WP_084736950.1.
- Guanosine [extracellular space] ⇌ Guanosine [periplasm]. Guanosine transport via diffusion (extracellular to periplasm), no gene assigned.
- H2O [extracellular space] ⇌ H2O [periplasm]. H2O transport via diffusion (extracellular to periplasm), encoded by WP_073384197.1 or WP_084736950.1 (can also be spontaneous).
- H2 [extracellular space] ⇌ H2 [periplasm]. Hydrogen transport via diffusion (extracellular to periplasm), encoded by WP_084736950.1.
- Hg2+ [extracellular space] ⇌ Hg2+ [periplasm]. Mercury (Hg+2) transport via diffusion (extracellular to periplasm), no gene assigned.
- L-Histidine [extracellular space] ⇌ L-Histidine [periplasm]. L-histidine transport via diffusion (extracellular to periplasm), no gene assigned.
- H+ [extracellular space] ⇌ H+ [periplasm]. Proton transport via diffusion (extracellular to periplasm), encoded by WP_084736950.1.
- Hypoxanthine [extracellular space] ⇌ Hypoxanthine [periplasm]. Hypoxanthine transport via diffusion (extracellular to periplasm), encoded by WP_084736950.1.
- L-Idonate [extracellular space] ⇌ L-Idonate [periplasm]. L-idonate transport via diffusion (extracellular to periplasm), no gene assigned.
- L-Isoleucine [extracellular space] ⇌ L-Isoleucine [periplasm]. L-isoleucine transport via diffusion (extracellular to periplasm), encoded by WP_084736950.1.
- Isethionic acid [extracellular space] ⇌ Isethionic acid [periplasm]. Isethionate transport via diffusion (extracellular to periplasm), encoded by WP_084736950.1.
- Potassium [extracellular space] ⇌ Potassium [periplasm]. Potassium transport via diffusion (extracellular to periplasm), encoded by WP_084736950.1.
- L-Leucine [extracellular space] ⇌ L-Leucine [periplasm]. L-leucine transport via diffusion (extracellular to periplasm), encoded by WP_084736950.1.
- L-Lysine [extracellular space] ⇌ L-Lysine [periplasm]. L-lysine transport via diffusion (extracellular to periplasm), encoded by WP_084736950.1.
- L-Malate [extracellular space] ⇌ L-Malate [periplasm]. Malate transport via diffusion (extracellular to periplasm), no gene assigned.
- Methanol [extracellular space] ⇌ Methanol [periplasm]. Methanol transport via diffusion (extracellular to periplasm), encoded by WP_084736950.1.
- Magnesium [extracellular space] ⇌ Magnesium [periplasm]. Magnesium (Mg+2) transport via diffusion (extracellular to periplasm), encoded by WP_084736950.1.
- Mn2+ [extracellular space] ⇌ Mn2+ [periplasm]. Manganese (Mn+2) transport via diffusion (extracellular to periplasm), encoded by WP_084736950.1.
- Molybdate [extracellular space] ⇌ Molybdate [periplasm]. Molybdate transport via diffusion (extracellular to periplasm), encoded by WP_084736950.1.
- Methanesulfonate [extracellular space] ⇌ Methanesulfonate [periplasm]. Methanesulfonate transport via diffusion (extracellular to periplasm), encoded by WP_084736950.1.
- Sodium [extracellular space] ⇌ Sodium [periplasm]. Sodium transport via diffusion (extracellular to periplasm), encoded by WP_084736950.1.
- Ammonium [extracellular space] ⇌ Ammonium [periplasm]. Ammonia transport via diffusion (extracellular to periplasm), encoded by WP_084736950.1 (can also be spontaneous).
- Nickel [extracellular space] ⇌ Nickel [periplasm]. Nickel transport via diffusion (extracellular to periplasm), encoded by WP_084736950.1.
- Nitrite [extracellular space] ⇌ Nitrite [periplasm]. Nitrite transport via diffusion (extracellular to periplasm), encoded by WP_084736950.1.
- Nitrate [extracellular space] ⇌ Nitrate [periplasm]. Nitrate transport via diffusion (extracellular to periplasm), encoded by WP_084736950.1.
- Oxaloacetate [extracellular space] ⇌ Oxaloacetate [periplasm]. Oxaloacetate transport via diffusion extracellular to periplasm (EC 5.3.2.2), encoded by WP_073375914.1.
- Octanoate (n-C8:0) [extracellular space] ⇌ Octanoate (n-C8:0) [periplasm]. Octanoate transport via diffusion (extracellular to periplasm), no gene assigned.
- Orotate [extracellular space] ⇌ Orotate [periplasm]. Orotate transport via diffusion (extracellular to periplasm), no gene assigned.
- Phosphate [extracellular space] ⇌ Phosphate [periplasm]. Phosphate transport via diffusion (extracellular to periplasm), encoded by WP_084736950.1.
- Propionate (n-C3:0) [extracellular space] ⇌ Propionate (n-C3:0) [periplasm]. Propionate transport via diffusion, encoded by WP_084736950.1.
- L-Prolinylglycine [extracellular space] ⇌ L-Prolinylglycine [periplasm]. L-Prolinylglycine transport via diffusion (extracellular to periplasm), no gene assigned.
- Pyruvate [extracellular space] ⇌ Pyruvate [periplasm]. Pyruvate transport via diffusion (extracellular to periplasm), encoded by WP_084736950.1.
- Raffinose [extracellular space] ⇌ Raffinose [periplasm]. Raffinose transport transport via diffusion extracellular to periplasm, encoded by WP_073375501.1 or WP_073375914.1.
- D-Ribose [extracellular space] ⇌ D-Ribose [periplasm]. Ribose transport via diffusion (extracellular to periplasm), no gene assigned.
- Shikimate [extracellular space] ⇌ Shikimate [periplasm]. Shikimate transport via diffusion (extracellular to periplasm), no gene assigned.
- Sulfate [extracellular space] ⇌ Sulfate [periplasm]. Sulfate transport via diffusion (extracellular to periplasm), encoded by WP_084736950.1.
- Succinate [extracellular space] ⇌ Succinate [periplasm]. Succinate transport via diffusion (extracellular to periplasm), no gene assigned.
- Sucrose [extracellular space] ⇌ Sucrose [periplasm]. Sucrose transport transport via diffusion (extracellular to periplasm), no gene assigned.
- Sulfoacetate [extracellular space] ⇌ Sulfoacetate [periplasm]. Sulfoaceate transport via diffusion (extracellular to periplasm), encoded by WP_084736950.1.
- Taurine [extracellular space] ⇌ Taurine [periplasm]. Taurine transport via diffusion (extracellular to periplasm), encoded by WP_084736950.1.
- Tetrathionate [extracellular space] ⇌ Tetrathionate [periplasm]. Tetrathionate transport via diffusion extracellular to periplasm, encoded by WP_073375914.1.
- L-Threonine [extracellular space] ⇌ L-Threonine [periplasm]. L-threonine transport via diffusion (extracellular to periplasm), no gene assigned.
- Thiosulfate [extracellular space] ⇌ Thiosulfate [periplasm]. Thiosulfate transport via diffusion (extracellular to periplasm), encoded by WP_084736950.1.
- L-Valine [extracellular space] ⇌ L-Valine [periplasm]. L-valine transport via diffusion (extracellular to periplasm), encoded by WP_084736950.1.
- Zinc [extracellular space] ⇌ Zinc [periplasm]. Zinc (Zn+2) transport via diffusion (extracellular to periplasm), encoded by WP_084736950.1.

Genes: WP_073375501.1, WP_073375914.1, WP_084736950.1, WP_073384197.1

Subsystem: Transport, Outer Membrane Porin